Mureine biosynthesis in Echinicola vietnamensis DSM 17526

Genome GCF_000325705.1 (Bacteroidota); 11 of 11 orthologous groups present.

- MurA, UDP-N-acetylglucosamine enolpyruvyl transferase (COG0766; EC 2.5.1.7): ECHVI_RS01435 (WP_015264152.1, 435 aa)
- MurB, UDP-N-acetylmuramate dehydrogenase (COG0812; 1.3.1.98): ECHVI_RS14530 (WP_015266767.1, 339 aa)
- MurC, UDP-N-acetylmuramate-alanine ligase (COG0773; EC 6.3.2.8): ECHVI_RS01510 (WP_015264167.1, 465 aa)
- MurD, UDP-N-acetylmuramoylalanine-D-glutamate ligase (COG0771; EC 6.3.2.9): ECHVI_RS01525 (WP_015264170.1, 449 aa)
- MurE, UDP-N-acetylmuramyl tripeptide synthase (COG0769; EC 6.3.2.13): ECHVI_RS01535 (WP_015264172.1, 487 aa)
- MurF, UDP-N-acetylmuramyl pentapeptide synthase (COG0770; EC 6.3.2.10): ECHVI_RS07300 (WP_015265319.1, 820 aa), ECHVI_RS09250 (WP_015265705.1, 431 aa)
- Rfe, UDP-N-acetylmuramyl pentapeptide phosphotransferase/UDP-N-acetylglucosamine-1-phosphate transferase (COG0472; EC 2.7.8.13): ECHVI_RS00305 (WP_245553407.1, 353 aa), ECHVI_RS01530 (WP_015264171.1, 403 aa), ECHVI_RS11725 (WP_015266210.1, 377 aa), ECHVI_RS21390 (WP_015268095.1, 384 aa)
- MurG, UDP-N-acetylglucosamine:LPS N-acetylglucosamine transferase (COG0707; EC 2.4.1.227): ECHVI_RS01515 (WP_281168843.1, 370 aa)
- MurI, Glutamate racemase (COG0796; EC 5.1.1.3): ECHVI_RS13435 (WP_015266549.1, 510 aa), ECHVI_RS22665 (WP_015268343.1, 268 aa)
- DdlA, D-alanine-D-alanine ligase (COG1181; EC 6.3.2.4): ECHVI_RS03360 (WP_015264536.1, 329 aa)
- Alr, Alanine racemase (COG0787; EC 5.1.1.1): ECHVI_RS07300 (WP_015265319.1, 820 aa), ECHVI_RS07580 (WP_015265373.1, 384 aa)
